3-phenylpropanoate degradation in Streptomyces jumonjinensis

Class: Aromatic compound metabolism. Proteins placed by automatic annotation (unreviewed entries).

Member: 3-carboxyethylcatechol 2,3-dioxygenase (EC 1.13.11.16). Genes: mhpB (FF041_18125, A0A646KIF8)
  (2E)-3-(2,3-dihydroxyphenyl)prop-2-enoate + O2 = (2Z,4E,7E)-2-hydroxy-6-oxonona-2,4,7-trienedioate + H(+) [RHEA:25054]
  3-(2,3-dihydroxyphenyl)propanoate + O2 = (2Z,4E)-2-hydroxy-6-oxonona-2,4-dienedioate + H(+) [RHEA:23840]
